L-threonine biosynthesis in Pantoea rodasii

Class: Amino-acid biosynthesis. Proteins placed by automatic annotation (unreviewed entries).

Sub-pathway: L-threonine from L-aspartate
Step 1 of 5: aspartate kinase (EC 2.7.2.4). Genes: PRCB_24710 (A0A2M9W4C1)
  L-aspartate + ATP = 4-phospho-L-aspartate + ADP [RHEA:23776]
Step 1 of 5: aspartate kinase (EC 2.7.2.4); homoserine dehydrogenase (EC 1.1.1.3). Genes: PRCB_26530 (A0A2M9W5B8), metL (PRCB_12350, A0A2M9WC87)
  L-aspartate + ATP = 4-phospho-L-aspartate + ADP [RHEA:23776]
  L-homoserine + NAD(+) = L-aspartate 4-semialdehyde + NADH + H(+) [RHEA:15757]
  L-homoserine + NADP(+) = L-aspartate 4-semialdehyde + NADPH + H(+) [RHEA:15761]
Step 2 of 5: aspartate-semialdehyde dehydrogenase (EC 1.2.1.11). Genes: asd (PRCB_24735, A0A2M9W499)
  L-aspartate 4-semialdehyde + phosphate + NADP(+) = 4-phospho-L-aspartate + NADPH + H(+) [RHEA:24284]
Step 4 of 5: homoserine kinase (EC 2.7.1.39). Genes: thrB (PRCB_26535, A0A2M9W5Q3)
  L-homoserine + ATP = O-phospho-L-homoserine + ADP + H(+) [RHEA:13985]
Step 5 of 5: threonine synthase (EC 4.2.3.1). Genes: PRCB_26540 (A0A2M9W585)
  O-phospho-L-homoserine + H2O = L-threonine + phosphate [RHEA:10840]
